PCDHGA10
Organism: Homo sapiens
Evidence: text mining, prediction, high-throughput screens or automatic expansion of pathway diagrams; not curated as such by hand
Identifier: Q9Y5H3
Protein name: Protocadherin gamma-A10

Text-mined or predicted regulation:
Transcription factors without a cited paper, each regulates transcription of PCDHGA10: CTCF [ENCODE-proximal, PAZAR, DoRothEA confidence D]; RAD21 [ENCODE-proximal]